Pathway: Sphingolipid metabolism - Pseudobutyrivibrio xylanivorans
KEGG pathway pxv00600
Organism: Pseudobutyrivibrio xylanivorans (Prokaryotes > Bacteria > Clostridia > Pseudobutyrivibrio)
Projected from a reference pathway through KEGG orthologs, so not all of it need apply to this organism.
Class: Metabolism > Lipid metabolism

Reactions
- Digalactosylceramide => Galactosylceramide. Digalactosylceramide + H2O <=> Galactosylceramide + D-Galactose (R04019, EC 3.2.1.22). Catalysed by alpha-galactosidase: FXF36_06585, FXF36_13505, FXF36_07065, FXF36_01010.
- Lactosylceramide => Glucosylceramide. Lactosylceramide + H2O <=> Glucosylceramide + D-Galactose (R03355, EC 3.2.1.23). Catalysed by beta-galactosidase: FXF36_04125, FXF36_13515, FXF36_06510.
- alpha-D-Galactosyl-(1->4)-beta-D-galactosyl-(1->4)-beta-D-glucosyl-(1<->1)-ceramide => Lactosylceramide. alpha-D-Galactosyl-(1->4)-beta-D-galactosyl-(1->4)-beta-D-glucosyl-(1<->1)-ceramide + H2O <=> D-Galactose + Lactosylceramide (R03618, EC 3.2.1.22). Catalysed by alpha-galactosidase: FXF36_06585, FXF36_13505, FXF36_07065, FXF36_01010.
